Organism: Allochromatium humboldtianum. Proteins placed by automatic annotation (unreviewed entries).

Sub-pathway: 7,8-diaminononanoate from 8-amino-7-oxononanoate (SAM route)
Step 1 of 1: adenosylmethionine--8-amino-7-oxononanoate transaminase (EC 2.6.1.62). Genes: bioA (HW932_20235, A0A850RQ08)
  (8S)-8-amino-7-oxononanoate + S-adenosyl-L-methionine = S-adenosyl-4-methylsulfanyl-2-oxobutanoate + (7R,8S)-7,8-diammoniononanoate [RHEA:16861]

Sub-pathway: biotin from 7,8-diaminononanoate
Step 1 of 2: dethiobiotin synthase (EC 6.3.3.3). Genes: bioD (HW932_05130, A0A850RG80)
  (7R,8S)-7,8-diammoniononanoate + CO2 + ATP = (4R,5S)-dethiobiotin + ADP + phosphate + 3 H(+) [RHEA:15805]
Step 2 of 2: biotin synthase (EC 2.8.1.6). Genes: bioB (HW932_05110, A0A850RBJ8)
  (4R,5S)-dethiobiotin + (sulfur carrier)-SH + 2 reduced [2Fe-2S]-[ferredoxin] + 2 S-adenosyl-L-methionine = (sulfur carrier)-H + biotin + 2 5'-deoxyadenosine + 2 L-methionine + 2 oxidized [2Fe-2S]-[ferredoxin] [RHEA:22060]

Not placed at a step:
Member: malonyl-[acyl-carrier protein] O-methyltransferase (EC 2.1.1.197). Genes: bioC (HW932_05125, A0A850RCE3)
  malonyl-[ACP] + S-adenosyl-L-methionine = malonyl-[ACP] methyl ester + S-adenosyl-L-homocysteine [RHEA:17105]
Member: 8-amino-7-oxononanoate synthase (EC 2.3.1.47). Genes: bioF (HW932_05115, A0A850R5K4)
  6-carboxyhexanoyl-[ACP] + L-alanine + H(+) = (8S)-8-amino-7-oxononanoate + holo-[ACP] + CO2 [RHEA:42288]
Member: pimeloyl-[acyl-carrier protein] methyl ester esterase (EC 3.1.1.85). Genes: bioH (HW932_05120, A0A850R1Y3)
  6-carboxyhexanoyl-[ACP] methyl ester + H2O = 6-carboxyhexanoyl-[ACP] + methanol + H(+) [RHEA:42700]

Pathway: biotin biosynthesis (cofactor biosynthesis) in Allochromatium humboldtianum.
